Pathway: Pyruvate metabolism - Caldicellulosiruptor hydrothermalis
KEGG pathway chd00620
Organism: Caldicellulosiruptor hydrothermalis (Prokaryotes > Bacteria > other Bacillota > Caldicellulosiruptor)
Projected from a reference pathway through KEGG orthologs, so not all of it need apply to this organism.
Class: Metabolism > Carbohydrate metabolism

[Pyruvate oxidation, pyruvate => acetyl-CoA (module M00307, complete in this genome)]
(1) Pyruvate + Thiamin diphosphate => 2-(alpha-Hydroxyethyl)thiamine diphosphate. Reaction R00014. No gene is listed for this step.
(2) 2-(alpha-Hydroxyethyl)thiamine diphosphate + Enzyme N6-(lipoyl)lysine => [Dihydrolipoyllysine-residue acetyltransferase] S-acetyldihydrolipoyllysine + Thiamin diphosphate. Reaction R03270. No gene is listed for this step.
(3) [Dihydrolipoyllysine-residue acetyltransferase] S-acetyldihydrolipoyllysine <=> Acetyl-CoA + Enzyme N6-(dihydrolipoyl)lysine. Acetyl-CoA + Enzyme N6-(dihydrolipoyl)lysine <=> CoA + [Dihydrolipoyllysine-residue acetyltransferase] S-acetyldihydrolipoyllysine (R02569, EC 2.3.1.12). Catalysed by pyruvate dehydrogenase E2 component (dihydrolipoyllysine-residue acetyltransferase): Calhy_1967.
  Alternative to steps 1-3: Pyruvate => Acetyl-CoA. Pyruvate + CoA + NAD+ <=> Acetyl-CoA + CO2 + NADH + H+ (R00209, EC 1.2.1.104). Catalysed by dihydrolipoyl dehydrogenase: Calhy_1966; pyruvate dehydrogenase E2 component (dihydrolipoyllysine-residue acetyltransferase): Calhy_1967. Alternatively: 2 Reduced ferredoxin + Acetyl-CoA + CO2 + 2 H+ <=> 2 Oxidized ferredoxin + Pyruvate + CoA (R01196, EC 1.2.7.1, 1.2.7.11). Catalysed by pyruvate ferredoxin oxidoreductase alpha subunit: Calhy_1042, Calhy_1814; pyruvate ferredoxin oxidoreductase beta subunit: Calhy_1813; pyruvate ferredoxin oxidoreductase delta subunit: Calhy_1815; pyruvate ferredoxin oxidoreductase gamma subunit: Calhy_1041, Calhy_1816; 2-oxoglutarate/2-oxoacid ferredoxin oxidoreductase subunit alpha: Calhy_1640; 2-oxoglutarate/2-oxoacid ferredoxin oxidoreductase subunit beta: Calhy_1639.
(4) Enzyme N6-(dihydrolipoyl)lysine <=> Enzyme N6-(lipoyl)lysine. Enzyme N6-(dihydrolipoyl)lysine + NAD+ <=> Enzyme N6-(lipoyl)lysine + NADH + H+ (R07618, EC 1.8.1.4). Catalysed by dihydrolipoyl dehydrogenase: Calhy_1966.

[Phosphate acetyltransferase-acetate kinase pathway, acetyl-CoA => acetate (module M00579, complete in this genome)]
(1) Acetyl-CoA <=> Acetyl phosphate. Acetyl-CoA + Orthophosphate <=> CoA + Acetyl phosphate (R00230, EC 2.3.1.8). Catalysed by phosphate acetyltransferase: Calhy_1242.
(2) Acetyl phosphate <=> Acetate. ATP + Acetate <=> ADP + Acetyl phosphate (R00315, EC 2.7.2.1). Catalysed by acetate kinase: Calhy_1243.

[Further reactions]
  Pyruvate <=> Phosphoenolpyruvate. ATP + Pyruvate + Orthophosphate <=> AMP + Phosphoenolpyruvate + Diphosphate (R00206, EC 2.7.9.1). Catalysed by pyruvate, orthophosphate dikinase: Calhy_1327.
  Phosphoenolpyruvate => Pyruvate. ATP + Pyruvate <=> ADP + Phosphoenolpyruvate (R00200, EC 2.7.1.40). Catalysed by pyruvate kinase: Calhy_1460.
  (S)-Malate <=> Pyruvate. (S)-Malate + NAD+ <=> Pyruvate + CO2 + NADH + H+ (R00214, EC 1.1.1.38). Catalysed by malate dehydrogenase (oxaloacetate-decarboxylating): Calhy_1674.
  Acetyl-CoA => alpha-Isopropylmalate. alpha-Isopropylmalate + CoA <=> Acetyl-CoA + 3-Methyl-2-oxobutanoic acid + H2O (R01213, EC 2.3.3.13). Catalysed by 2-isopropylmalate synthase: Calhy_2163, Calhy_2165.
  Phosphoenolpyruvate => Pyruvate. Nucleoside triphosphate + Pyruvate <=> NDP + Phosphoenolpyruvate (R02320, EC 2.7.1.40). Catalysed by pyruvate kinase: Calhy_1460.
  Oxaloacetate <=> Phosphoenolpyruvate. GTP + Oxaloacetate <=> GDP + Phosphoenolpyruvate + CO2 (R00431, EC 4.1.1.32). Catalysed by phosphoenolpyruvate carboxykinase (GTP): Calhy_2257.
  Oxaloacetate <=> Phosphoenolpyruvate. ITP + Oxaloacetate <=> IDP + Phosphoenolpyruvate + CO2 (R00726, EC 4.1.1.32). Catalysed by phosphoenolpyruvate carboxykinase (GTP): Calhy_2257.
  Oxaloacetate => Pyruvate. Oxaloacetate + 2 Sodium cation <=> Pyruvate + CO2 + 2 Sodium cation (R12212, EC 7.2.4.2). Catalysed by oxaloacetate decarboxylase (Na+ extruding) subunit alpha: Calhy_0450, Calhy_1407; oxaloacetate decarboxylase (Na+ extruding) subunit gamma: Calhy_0451; carboxybiotin decarboxylase: Calhy_0453.
  (S)-Malate <=> Fumarate. (S)-Malate <=> Fumarate + H2O (R01082, EC 4.2.1.2). Catalysed by fumarate hydratase subunit alpha: Calhy_2602; fumarate hydratase subunit beta: Calhy_2159.
  (S)-Lactate <=> Pyruvate. (S)-Lactate + NAD+ <=> Pyruvate + NADH + H+ (R00703, EC 1.1.1.27). Catalysed by L-lactate dehydrogenase: Calhy_0866.
  Ethanol <=> Acetaldehyde. Ethanol + NAD+ <=> Acetaldehyde + NADH + H+ (R00754, EC 1.1.1.1). Catalysed by alcohol dehydrogenase: Calhy_0244.
  (R)-S-Lactoylglutathione => (R)-Lactate. (R)-S-Lactoylglutathione + H2O <=> Glutathione + (R)-Lactate (R01736, EC 3.1.2.6). Catalysed by hydroxyacylglutathione hydrolase: Calhy_0826.

[Compounds on the reference map, across all species]
Pyruvate; Acetyl-CoA; Acetate; Oxaloacetate; Succinate; Formate; Thiamin diphosphate; Phosphoenolpyruvate; Malonyl-CoA; Acetaldehyde; Fumarate; (S)-Malate; (S)-Lactate; Acetyl phosphate; (R)-Lactate; Acetoacetyl-CoA; (S)-Lactaldehyde; Ethanol; Methylglyoxal; (R)-Lactaldehyde; (R)-2-Hydroxybutane-1,2,4-tricarboxylate; (R)-2-Ethylmalate; alpha-Isopropylmalate; Acetylenedicarboxylate; (R)-S-Lactoylglutathione; 2-Hydroxyethylenedicarboxylate; 2-(alpha-Hydroxyethyl)thiamine diphosphate; Acetyl adenylate; 2-Propylmalate; Enzyme N6-(lipoyl)lysine; Enzyme N6-(dihydrolipoyl)lysine; [Dihydrolipoyllysine-residue acetyltransferase] S-acetyldihydrolipoyllysine

[Modules complete in this genome]
  Phosphate acetyltransferase-acetate kinase pathway, acetyl-CoA => acetate (M00579)
  Pyruvate oxidation, pyruvate => acetyl-CoA (M00307)

[Related pathways]
  Glycolysis / Gluconeogenesis; Citrate cycle (TCA cycle); Fatty acid biosynthesis; Alanine, aspartate and glutamate metabolism; Glycine, serine and threonine metabolism; Valine, leucine and isoleucine biosynthesis; Lysine biosynthesis; Glyoxylate and dicarboxylate metabolism; Propanoate metabolism; Butanoate metabolism; Nicotinate and nicotinamide metabolism
